# Glycosaminoglycan biosynthesis - heparan sulfate / heparin - Acyrthosiphon pisum (pea aphid)
KEGG pathway api00534
Organism: Acyrthosiphon pisum (pea aphid) (Eukaryotes > Animals > Insects > other Insecta)
The steps and any description are KEGG's general ones. This genome's genes are matched to them by orthology.
Class: Metabolism > Glycan biosynthesis and metabolism

[Glycosaminoglycan biosynthesis, linkage tetrasaccharide (module M00057, complete in this genome)]
Step 1: [Protein]-L-serine => (Xyl)1 (Ser)1. UDP-D-xylose + [Protein]-L-serine <=> UDP + G00154 (R05925, EC 2.4.2.26). Catalysed by protein xylosyltransferase: oxt (100163472).
Step 2: (Xyl)1 (Ser)1 => (Gal)1 (Xyl)1 (Ser)1. UDP-D-galactose + G00154 <=> UDP + G00155 (R05926, EC 2.4.1.133). Catalysed by xylosylprotein 4-beta-galactosyltransferase: beta4GalT7 (100159143).
Step 3: (Gal)1 (Xyl)1 (Ser)1 => (Gal)2 (Xyl)1 (Ser)1. UDP-D-galactose + G00155 <=> UDP + G00156 (R05927, EC 2.4.1.134). Catalysed by galactosylxylosylprotein 3-beta-galactosyltransferase: 100168819, 100574538.
Step 4: (Gal)2 (Xyl)1 (Ser)1 => (Gal)2 (GlcA)1 (Xyl)1 (Ser)1. UDP-D-glucuronate + G00156 <=> UDP + G00157 (R05928, EC 2.4.1.135). Catalysed by galactosylgalactosylxylosylprotein 3-beta-glucuronosyltransferase 3: GlcAT-I (100159562).

[Glycosaminoglycan biosynthesis, heparan sulfate backbone (module M00059, complete in this genome)]
Step 1: (Gal)2 (GlcA)1 (Xyl)1 (Ser)1 => (Gal)2 (GlcA)1 (GlcNAc)1 (Xyl)1 (Ser)1. UDP-N-acetyl-D-glucosamine + G00157 <=> UDP + G00162 (R05930, EC 2.4.1.223). Catalysed by alpha-1,4-N-acetylglucosaminyltransferase EXTL3: botv (100167784).
Step 2: (Gal)2 (GlcA)1 (GlcNAc)1 (Xyl)1 (Ser)1 => (Gal)2 (GlcA)2 (GlcNAc)1 (Xyl)1 (Ser)1. UDP-D-glucuronate + G00162 <=> UDP + G00163 (R05935, EC 2.4.1.225). Catalysed by glucuronyl/N-acetylglucosaminyl transferase EXT1: ttv (100167795); glucuronyl/N-acetylglucosaminyl transferase EXT2: sotv (100164685).
Step 3: (Gal)2 (GlcA)2 (GlcNAc)1 (Xyl)1 (Ser)1 => (Gal)2 (GlcA)2 (GlcNAc)2 (Xyl)1 (Ser)1. UDP-N-acetyl-D-glucosamine + G00163 <=> UDP + G00164 (R05936, EC 2.4.1.224). Catalysed by alpha-1,4-N-acetylglucosaminyltransferase EXTL3: botv.

[Further reactions]
  G00164 + UDP-D-glucuronate <=> G00165 + UDP (R10138, EC 2.4.1.225). Catalysed by glucuronyl/N-acetylglucosaminyl transferase EXT1: ttv; glucuronyl/N-acetylglucosaminyl transferase EXT2: sotv.
  G00165 + UDP-N-acetyl-D-glucosamine <=> G13062 + UDP (R10139, EC 2.4.1.224). Catalysed by glucuronyl/N-acetylglucosaminyl transferase EXT1: ttv; glucuronyl/N-acetylglucosaminyl transferase EXT2: sotv.

[Other genes on the map]
  100159124: bifunctional heparan sulfate N-deacetylase/N-sulfotransferase [K02577; EC 3.5.1.-, 2.8.2.8]
  sfl (100169222): bifunctional heparan sulfate N-deacetylase/N-sulfotransferase [K02577; EC 3.5.1.-, 2.8.2.8]
  Hsepi (100164972): D-glucuronyl C5-epimerase [K01793; EC 5.1.3.17]
  Hs2st (100569336): heparan sulfate 2-O-sulfotransferase 1 isoform X1 [K02513; EC 2.8.2.-]
  Hs6st (100168021): heparan-sulfate 6-O-sulfotransferase 2 [K02514; EC 2.8.2.-]
  100167476: heparan sulfate glucosamine 3-O-sulfotransferase 5-like [K08104; EC 2.8.2.23]

[Modules complete in this genome]
  Glycosaminoglycan biosynthesis, linkage tetrasaccharide (M00057)
  Glycosaminoglycan biosynthesis, heparan sulfate backbone (M00059)
